NAD salvage pathway V (PNC V cycle)

Organism: Brachypodium distachyon
Source: BrachypodiumCyc table of 20230103 (computationally predicted pathway/genome database)

Reactions in order:
1. nicotinamide + H2O => ammonium + nicotinate (EC 3.5.1.19; NICOTINAMID-RXN)
   enzyme: nicotinamidase, encoded by Bradi1g11110, Bradi3g10240, Bradi3g48140, Bradi3g58760, Bradi5g16250
   follows step 5
2. nicotinate + 5-phospho-α-D-ribose 1-diphosphate + ATP + H2O => β-nicotinate D-ribonucleotide + diphosphate + ADP + phosphate (EC 6.3.4.21; NICOTINATEPRIBOSYLTRANS-RXN)
   enzyme: nicotinate phosphoribosyltransferase, encoded by Bradi1g02490, Bradi5g10140
3. β-nicotinate D-ribonucleotide + ATP + H+ => nicotinate adenine dinucleotide + diphosphate (EC 2.7.7.18; NICONUCADENYLYLTRAN-RXN)
   enzyme: nicotinate-mononucleotide adenylyltransferase, encoded by Bradi3g55160
4. ATP + nicotinate adenine dinucleotide + L-glutamine + H2O => H+ + L-glutamate + AMP + diphosphate + NAD+ (EC 6.3.5.1; NAD-SYNTH-GLN-RXN)
   enzyme: NAD+ synthetase, glutamine dependent, encoded by Bradi1g29020
5. a [histone]-N6-acetyl-L-lysine + NAD+ + H2O => a [histone]-L-lysine + 2''-O-acetyl-ADP-ribose + nicotinamide (EC 2.3.1.286; RXN-15025)
   enzyme: protein acetyllysine N-acetyltransferase, encoded by Bradi5g02940, Bradi4g41127

Genes (11): Bradi1g11110, Bradi3g10240, Bradi3g48140, Bradi3g58760, Bradi5g16250, Bradi1g02490, Bradi5g10140, Bradi3g55160, Bradi1g29020, Bradi5g02940, Bradi4g41127

Identifier: PWY3O-4107
Synonyms: Preiss-Handler pathway
Pathway class: NAD Biosynthesis
Linked pathways: β-nicotinate D-ribonucleotide -> NAD de novo biosynthesis II (from tryptophan) -> nicotinate riboside salvage pathway I; nicotinamide -> nicotinamide riboside salvage pathway II; NAD+ -> NAD salvage pathway IV (from nicotinamide riboside)
Evidence in the reference record: computational
References: PMID 11884393

Summary (from the reference record of this pathway):
Nicotinamide adenine dinucleotide (NAD) is an essential cofactor for cellular redox reactions and energy metabolism. NAD also has been shown to be an important substrate in a variety of biological processes, including transcriptional regulation, DNA repair, calcium-dependent signaling pathways, calorie-restriction-mediated life-span extension and age-associated diseases [PMID 12736687, 12648681]. NAD appears to affect these processes by regulating the Sir2p family of NAD-dependent deacetylases (Sirtuins) [PMID 12648681]. 

There are a number of pathways for NAD biosynthesis. In yeast and most other organisms, the two major pathways are de novo synthesis of NAD (the de novo pathway) and regeneration of NAD from its nicotinamide degradation products (the NAD salvage pathway) [PMID 12972620, 12648681]. NAD is synthesized de novo from tryptophan via kynurenine [PMID 12972620]. In this pathway tryptophan is converted to nicotinic acid mononucleotide (NAMN) in 6 enzymatic steps (catalyzed by Bna1-2p, and Bna4-7p) and one non-enzymatic step [PMID 12972620]. At NAMN the de novo pathway converges with the NAD salvage pathway and the last two steps to NAD are shared [PMID 12972620, 12648681]. In the yeast NAD salvage pathway, the vitamin precursors nicotinamide and nicotinic acid are converted to NAMN, the point of convergence with the de novo pathway [PMID 12648681]. The steps from nicotinic acid to NAD were elucidated by Preiss and Handler and are sometimes referred to as the Preiss-Handler pathway [PMID 13416279, 13563526]. Yeast can also import extracellular nicotinic acid into the cell by the permease Tna1p and then convert it into NAD via the Preiss-Handler pathway [PMID 12648681].

There are four additional pathways for synthesizing NAD in yeast: two salvage pathways from the vitamin precursor nicotinamide riboside (NR) and two salvage pathways from nicotinic acid riboside (NaR) [PMID 15137942, 17482543, 17914902]. Three of these salvage pathways converge first with the NAD salvage pathway and then with the de novo pathway, while the fourth, the NR salvage pathway I, is independent of both of these pathways. In the NR salvage pathway I, NR is phosphorylated to nicotinamide mononucleotide by the kinase Nrk1p, and then adenylated to NAD by Nma1p or Nma2p [PMID 15137942]. Bacteria such as Haemophilus influenza that lack the enzymes of the de novo and Preiss-Handler pathway can synthesize NAD from NR and nicotinamide mononucleotide as well [PMID 15137942]. Humans also appear to have this NR salvage pathway [PMID 15137942]. Yeast have a second NR salvage pathway (NR salvage pathway II) that is independent of Nrk1p; in NR salvage pathway II NR is split into a ribosyl product and nicotinamide, which is subsequently converted to NAD via enzymes of the NAD salvage pathway and de novo pathway [PMID 17482543]. The initial steps in the two NaR salvage pathways are similar to those of the NR salvage pathways and are catalyzed by the same enzymes; Nrk1p catalyzes the first step in the NR and NaR salvage pathways I and Urh1p and Pnp1p catalyze the first steps of the NR and NaR salvage pathways II [PMID 17914902].
